One subsystem of Path2Models BMID000000141818, a genome-scale metabolic model of Acinetobacter sp. (strain JCM 1667 / KCTC 23045 / DR1): 17 reactions and 13 genes.
The model assigns no subsystems; reactions are grouped by the KEGG pathway of their KEGG reaction, so a group may be only a fragment of its pathway. Arrows are two-way because the pipeline did not curate directions.

1. 4-carboxymethylenebut-2-en-4-olide lactonohydrolase, EC 3.1.1.45
   H2O + trans-dienelactone <-> H(+) + maleylacetate  (intracellular)
   Genes: AOLE_RS10060
   KEGG R06838

2. 4-Carboxymethylenebut-2-en-4-olide lactonohydrolase, EC 3.1.1.45
   H2O + 4-carboxylatomethylenebut-2-en-4-olide <-> H(+) + maleylacetate  (intracellular)
   Genes: AOLE_RS10060
   KEGG R03893

3. catechol:oxygen 1,2-oxidoreductase, EC 1.13.11.1
   2 H(+) + 2-chloro-cis,cis-muconate(2-) <-> 3-chlorocatechol + dioxygen  (intracellular)
   Genes: catA
   KEGG R06839

4. catechol:oxygen 1,2-oxidoreductase, EC 1.13.11.1
   H(+) + 2,3,5-trichloro-cis,cis-muconate(2-) <-> dioxygen + 3,4,6-trichlorocatechol  (intracellular)
   Genes: catA
   KEGG R06833

5. benzene,NADH:oxygene 1,2-oxidoreductase, EC 1.14.12.3
   H(+) + NADH(2-) + benzene + dioxygen <-> cis-1,2-dihydrobenzene-1,2-diol + NAD(+)  (intracellular)
   Genes: AOLE_RS06265 or AOLE_RS14570 or AOLE_RS14595
   KEGG R03543

6. phenol hydroxylase, EC 1.14.13.-
   H2O + phenol + NAD(+) <-> H(+) + NADH(2-) + benzene + dioxygen  (intracellular)
   Genes: AOLE_RS13305 or AOLE_RS13310 or AOLE_RS13315 or AOLE_RS13320 or AOLE_RS13325 or AOLE_RS13330
   KEGG R10042

7. phenol hydroxylase, EC 1.14.13.-, 1.14.13.29, 1.14.13.7
   H(+) + NADH(2-) + phenol + dioxygen <-> catechol + H2O + NAD(+)  (intracellular)
   Genes: AOLE_RS13305 or AOLE_RS13310 or AOLE_RS13315 or AOLE_RS13320 or AOLE_RS13325 or AOLE_RS13330
   KEGG R10043

8. R05446, EC 1.14.13.-
   H2O + Cl(-) + 5-chlorohydroxyquinol + 2 NAD(+) <-> H(+) + 2 NADH(2-) + 2,5-dichloro-p-quinol + dioxygen  (intracellular)
   Genes: AOLE_RS14570
   KEGG R05446

9. 2,4-dichlorophenol,NADPH:oxygen oxidoreductase(6-hydroxylating), EC 1.14.13.20
   H2O + 3,5-dichlorocatechol + NADP(+) <-> H(+) + 2,4-dichlorophenol + dioxygen + NADPH  (intracellular)
   Genes: AOLE_RS13990
   KEGG R03997

10. 4-chlorophenol,NADPH:oxygen oxidoreductase (6-hydroxylating), EC 1.14.13.-, 1.14.13.20
   H2O + 4-chlorocatechol + NADP(+) <-> H(+) + dioxygen + 4-chlorophenol + NADPH  (intracellular)
   Genes: AOLE_RS13990
   KEGG R05441

11. R04258, EC 1.13.11.1
   2 H(+) + 3-chloro-cis,cis-muconate(2-) <-> 4-chlorocatechol + dioxygen  (intracellular)
   Genes: catA
   KEGG R04258

12. tetrachlorocatechol:oxygen 1,2-oxidoreductase, EC 1.13.11.1
   H(+) + tetrachloro-cis,cis-muconate(2-) <-> dioxygen + tetrachlorocatechol  (intracellular)
   Genes: catA
   KEGG R09134

13. 4-carboxymethylenebut-2-en-4-olide lactonohydrolase, EC 3.1.1.45
   H2O + 2,5-dichloro-trans-dienelactone <-> H(+) + 2,5-dichloro-4-oxohex-2-enedioate(2-)  (intracellular)
   Genes: AOLE_RS10060
   KEGG R06835

14. R05511, EC 3.1.1.45
   H2O + cis-2-chloro-4-carboxylatomethylenebut-2-en-1,4-olide <-> H(+) + 2-chloromaleylacetate  (intracellular)
   Genes: AOLE_RS10060
   KEGG R05511

15. R05390, EC 5.5.1.1
   H(+) + 3-chloro-cis,cis-muconate(2-) <-> CO(2) + Cl(-) + protoanemonin  (intracellular)
   Genes: AOLE_RS08735
   KEGG R05390

16. Protoanemonin lactonohydrolase, EC 3.1.1.45
   H2O + protoanemonin <-> H(+) + cis-Acetylacrylate  (intracellular)
   Genes: AOLE_RS10060
   KEGG R05510

17. 2,3,5-trichlorodienelactone lactonohydrolase, EC 3.1.1.45
   H2O + 2,3,5-Trichlorodienelactone <-> H(+) + 2,3,5-trichloromaleylacetic acid  (intracellular)
   Genes: AOLE_RS10060
   KEGG R09136

Subsystem: Chlorocyclohexane and chlorobenzene degradation